Organism: Salinivirga cyanobacteriivorans L21-Spi-D4, genome GCF_001443605.1 (Bacteroidota); 6 of 13 orthologous groups of one pathway present.

- PanB, Ketopantoate hydroxymethyltransferase (COG0413; EC 2.1.2.11): L21SP5_RS03620 (WP_057951940.1, 271 aa)
- PanD, Aspartate 1-decarboxylase (COG0853; EC 4.1.1.11): L21SP5_RS11640 (WP_057953412.1, 117 aa)
- PanC, Pantothenate synthetase (pantoate--beta-alanine ligase, AMP-forming) (COG0414; EC 6.3.2.1): L21SP5_RS11645 (WP_057953413.1, 281 aa)
- CoaBC, Phosphopantothenoylcysteine synthetase (COG0452; EC 4.1.1.36;EC 6.3.2.5): L21SP5_RS15255 (WP_057954066.1, 405 aa)
- CoaD, Phosphopantetheine adenylyltransferase (COG0669; EC 2.7.7.3): L21SP5_RS12400 (WP_057953541.1, 154 aa)
- CoaE, Dephospho-CoA kinase (COG0237; EC 2.7.1.24): L21SP5_RS19025 (WP_057954729.1, 196 aa)
Not found in this genome: PanE (COG1893), GadA (COG0076), aPPS (COG1701), CoaA (COG1072), PanK (COG5146), PoK (COG1829), CAB4 (COG1019)

Pathway or system: Pantothenate/CoA biosynthesis.
